A KEGG organism pathway
Organism: Streptococcus suivaginalis (Prokaryotes > Bacteria > Bacilli > Streptococcus)
Derived from the reference map by orthology, which does not show that the pathway is active here.
Only part of this genome's gene assignments is listed here.

[Reaction sequence 1 (genes listed for only part of it)]
1. Acetyl-CoA <=> Acetoacetyl-CoA. 2 Acetyl-CoA <=> CoA + Acetoacetyl-CoA (R00238, EC 2.3.1.9). Catalysed by acetyl-CoA C-acetyltransferase: PXH68_02480.
2. Acetoacetyl-CoA + Acetyl-CoA => (S)-3-Hydroxy-3-methylglutaryl-CoA. Reaction R01978.
3. (S)-3-Hydroxy-3-methylglutaryl-CoA => (R)-Mevalonate. Reaction R02082.
4. (R)-Mevalonate => (R)-5-Phosphomevalonate. ATP + (R)-Mevalonate <=> ADP + (R)-5-Phosphomevalonate (R02245, EC 2.7.1.36). Catalysed by mevalonate kinase: mvk (PXH68_01275).
5. (R)-5-Phosphomevalonate => (R)-5-Diphosphomevalonate. ATP + (R)-5-Phosphomevalonate <=> ADP + (R)-5-Diphosphomevalonate (R03245, EC 2.7.4.2). Catalysed by phosphomevalonate kinase: PXH68_01285.
6. (R)-5-Diphosphomevalonate => Isopentenyl diphosphate. ATP + (R)-5-Diphosphomevalonate <=> ADP + Orthophosphate + Isopentenyl diphosphate + CO2 (R01121, EC 4.1.1.33). Catalysed by diphosphomevalonate decarboxylase: mvaD (PXH68_01280).
7. Isopentenyl diphosphate <=> Dimethylallyl diphosphate (R01123, EC 5.3.3.2). Catalysed by isopentenyl-diphosphate Delta-isomerase: fni (PXH68_01290).

This pathway is Terpenoid backbone biosynthesis - Streptococcus suivaginalis.
KEGG pathway ssuv00900
Class: Metabolism > Metabolism of terpenoids and polyketides
